A KEGG organism pathway
Organism: Magnetospirillum sp. XM-1 (Prokaryotes > Bacteria > Alphaproteobacteria > Magnetospirillum)
Genes are placed on KEGG's reference pathway by orthology. The organism may not use every step.

Genes:
ddpX (XM1_0748): D-alanyl-D-alanine dipeptidase [K08641; EC 3.4.13.22]
ddlB (XM1_1508): D-alanine:D-alanine ligase(D-alanine--D-alanine ligase,1-304) [K01921; EC 6.3.2.4]
alr (XM1_2856): Alanine racemase [K01775; EC 5.1.1.1]
murF (XM1_1515): UDP-N-acetylmuramoyl-tripeptide--D-alanyl-D-alanine ligase(UDP-MurNAc-pentapeptide synthetase,31-461) [K01929; EC 6.3.2.10]
mraY (XM1_1514): phospho-N-acetylmuramoyl-pentapeptide transferase(Phospho-N-acetylmuramoyl-pentapeptide transferase,17-358) [K01000; EC 2.7.8.13]
murG (XM1_1511): UDP-N-acetylglucosamine--N-acetylmuramyl-(pentapeptide) pyrophosphoryl-undecaprenol N-acetylglucosamine transferase(N-acetylglucosaminyltransferase, MurG,2-360) [K02563; EC 2.4.1.227]

The pathway described above: Vancomycin resistance - Magnetospirillum sp. XM-1
KEGG pathway magx01502
Class: Human Diseases > Drug resistance: antimicrobial
